Organism: Shimia haliotis. Proteins placed by automatic annotation (unreviewed entries).

Sub-pathway: XMP from IMP
Step 1 of 1: IMP dehydrogenase (EC 1.1.1.205). Genes: guaB (SAMN04488036_101747, A0A1I4B308)
  IMP + NAD(+) + H2O = XMP + NADH + H(+) [RHEA:11708]

Pathway: XMP biosynthesis via de novo pathway (purine metabolism) in Shimia haliotis.
